MCIDAS: predicted functional interactions
Reactome functional interaction network. Organism: Homo sapiens.

MCIDAS has a predicted functional interaction (classifier score) with TFDP2 (0.91).